A KEGG organism pathway
Organism: Leptotrichia hofstadii (Prokaryotes > Bacteria > Fusobacteriota > Leptotrichia)
The steps and any description are KEGG's general ones. This genome's genes are matched to them by orthology.
Only part of this genome's gene assignments is listed here.

Reaction sequence 1 (genes listed for only part of it)
1) Pyruvate => (R)-2-Methylmalate. Reaction R07399.
2) (R)-2-Methylmalate <=> 2-Methylmaleate. (R)-2-Methylmalate <=> 2-Methylmaleate + H2O (R03896, EC 4.2.1.35). Catalysed by 3-isopropylmalate/(R)-2-methylmalate dehydratase large subunit: JCM16775_1030; 3-isopropylmalate/(R)-2-methylmalate dehydratase small subunit: JCM16775_1032.
3) 2-Methylmaleate <=> D-erythro-3-Methylmalate. 2-Methylmaleate + H2O <=> D-erythro-3-Methylmalate (R03898, EC 4.2.1.35). Catalysed by 3-isopropylmalate/(R)-2-methylmalate dehydratase large subunit: JCM16775_1030; 3-isopropylmalate/(R)-2-methylmalate dehydratase small subunit: JCM16775_1032.
4) D-erythro-3-Methylmalate <=> 2-Oxobutanoate. 2-Oxobutanoate + CO2 + NADH + H+ <=> D-erythro-3-Methylmalate + NAD+ (R00994, EC 1.1.1.85). Catalysed by 3-isopropylmalate dehydrogenase: JCM16775_1041.

Further reactions
- Pyruvate => (S)-2-Acetolactate. (S)-2-Acetolactate + CO2 <=> 2 Pyruvate (R00226, EC 2.2.1.6). Catalysed by acetolactate synthase I/II/III large subunit: JCM16775_1011; acetolactate synthase I/III small subunit: JCM16775_1012.

Name of this pathway: C5-Branched dibasic acid metabolism - Leptotrichia hofstadii
KEGG pathway lhf00660
Class: Metabolism > Carbohydrate metabolism
